One subsystem of EMBL GEMs Thermincola ferriacetica Z 0001, a genome-scale metabolic model of Thermincola ferriacetica Z 0001: 9 reactions and 12 genes.
The model file names no subsystems; reactions are grouped by the subsystem or pathway that their identifiers have in BiGG, VMH, KEGG or MetaCyc, so a group may be only a fragment of its pathway.

- Acetate + ATP <-> Acetyl phosphate + ADP in the cytosol. Acetate kinase (EC 2.7.2.15), encoded by WP_052218556.1 or WP_052218681.1.
- Acetyl-CoA + Phosphate <-> Acetyl phosphate + CoA in the cytosol. Phosphotransacetylase (EC 2.3.1.8), encoded by WP_052217834.1 or WP_083436719.1.
- Acetate + ATP + CoA -> Acetyl-CoA + AMP + Diphosphate in the cytosol. Acetyl-CoA synthetase (EC 6.2.1.1), encoded by WP_052218095.1 or WP_052218794.1 or WP_052218796.1.
- Acetaldehyde + CoA + NAD+ <-> Acetyl-CoA + H+ + NADH in the cytosol. Acetaldehyde dehydrogenase (acetylating) (EC 1.2.1.10), encoded by WP_013118972.1 or WP_052216385.1.
- Acetate + Succinyl-CoA <-> Acetyl-CoA + Succinate in the cytosol. Succinyl-CoA:acetate CoA transferase (EC 2.8.3.18), no gene assigned.
- Ethanol + NAD+ <-> Acetaldehyde + H+ + NADH in the cytosol. Alcohol dehydrogenase (ethanol) (EC 1.1.1.71), encoded by WP_052216385.1 or WP_052218473.1.
- L-Lactate <-> D-Lactate in the cytosol. Lactate racemase (EC 5.1.2.1), encoded by WP_052216603.1.
- Reduced glutathione + D-Lactaldehyde + NAD+ <-> H+ + (R)-S-Lactoylglutathione + NADH in the cytosol. D-Lactaldehyde NAD+ oxidoreductase (glutathione-formylating), no gene assigned.
- H+ + Oxaloacetate -> CO2 + Pyruvate in the cytosol. Oxaloacetate decarboxylase (EC 4.1.1.3), encoded by WP_052216641.1.

Genes: WP_013118972.1, WP_052216385.1, WP_052218556.1, WP_052218681.1, WP_052218095.1, WP_052218794.1, WP_052218796.1, WP_052218473.1, WP_052216603.1, WP_052216641.1, WP_052217834.1, WP_083436719.1

Subsystem: Pyruvate metabolism